L-leucine biosynthesis in Aerosticca soli

Class: Amino-acid biosynthesis. Proteins placed by automatic annotation (unreviewed entries).

Sub-pathway: L-leucine from 3-methyl-2-oxobutanoate
Step 1 of 4: 2-isopropylmalate synthase (EC 2.3.3.13). Genes: leuA (ALSL_0334, A0A2Z6E1V3)
  3-methyl-2-oxobutanoate + acetyl-CoA + H2O = (2S)-2-isopropylmalate + CoA + H(+) [RHEA:21524]
Step 2 of 4: 3-isopropylmalate dehydratase (EC 4.2.1.33). Genes: leuD (ALSL_0331, A0A2Z6E1V5), leuC (ALSL_0332, A0A2Z6E2L6)
  (2R,3S)-3-isopropylmalate = (2S)-2-isopropylmalate [RHEA:32287]
Step 3 of 4: 3-isopropylmalate dehydrogenase (EC 1.1.1.85). Genes: leuB (ALSL_0330, A0A2Z6E1X5)
  (2R,3S)-3-isopropylmalate + NAD(+) = 4-methyl-2-oxopentanoate + CO2 + NADH [RHEA:32271]
Step 4 of 4: branched-chain-amino-acid transaminase (EC 2.6.1.42). Genes: ilvE (ALSL_0333, A0A2Z6E1W2)
  L-isoleucine + 2-oxoglutarate = (S)-3-methyl-2-oxopentanoate + L-glutamate [RHEA:24801]
  L-leucine + 2-oxoglutarate = 4-methyl-2-oxopentanoate + L-glutamate [RHEA:18321]
  L-valine + 2-oxoglutarate = 3-methyl-2-oxobutanoate + L-glutamate [RHEA:24813]
